Endochondral ossification with skeletal dysplasias
Organism: Equus caballus. WikiPathways WP4808.
This pathway was inferred from Homo sapiens pathway WP4808.gpml (WP4808_r141620) with a 95.0% conversion rate.
Classified as: brachydactyly type A1; chondrodysplasia Blomstrand type; metaphyseal dysplasia; regulatory pathway; metaphyseal dysplasia-maxillary hypoplasia-brachydacty syndrome; polydactyly; chondrocyte; spondylometaepiphyseal dysplasia, short limb-hand type; osteoclast; obsolete osteochondroclast; osteogenesis imperfecta; Greig cephalopolysyndactyly syndrome; achondroplasia; hypochondroplasia; spondyloepimetaphyseal dysplasia, Missouri type; osteoglophonic dysplasia; camptodactyly-tall stature-scoliosis-hearing loss syndrome; Jansen's metaphyseal chondrodysplasia; Eiken syndrome; Schmid metaphyseal chondrodysplasia; Crouzon syndrome-acanthosis nigricans syndrome; cleidocranial dysplasia; acrocapitofemoral dysplasia; Pallister-Hall syndrome; Pfeiffer syndrome; Muenke Syndrome

Taken from existing Endochondral Ossification pathway

Added diseases linked with a dotted arrow to GeneProduct nodes, dotted arrow indicates what diseases are caused by mutation in the respective genes.

How the pathway is wired:
- FGF18 leads to FGFR3
- FGF18 leads to VEGFA
- FGFR3 leads to OMIM:100800 Achondroplasia; OMIM:612247 Crouzon syndrome with acanthosis nigricans; OMIM:616482 Achondroplasia, severe, with developmental delay and acanthosis nigricans; OMIM:187601 Thanatophoric dysplasia, type II; OMIM:187600 Thanatophoric dysplasia, type I; OMIM:602849 Muenke syndrome; OMIM:146000 Hypochondroplasia; OMIM:610474 Camptodactyly, tall stature, and hearing loss syndrome (dashed line)
- FGFR3 leads to STAT1
- STAT1 leads to Hypertrophy
- STAT1 inhibits Proliferation
- Hypertrophy inhibits COL2A1
- Hypertrophy leads to IHH (dashed line)
- Hypertrophy leads to COL10A1
- COL2A1 leads to OMIM:151210 Platyspondylic lethal skeletal dysplasia, Torrance type; OMIM:183900 Spondyloepiphyseal dysplasia congenita; OMIM:609162 Czech dysplasia; OMIM:184250 Spondyloepimetaphyseal dysplasia, Strudwick type; OMIM:108300 Stickler syndrome, type I; OMIM:271700 Spondyloperipheral dysplasia; OMIM:200610 Achondrogenesis, type II; OMIM:608805 Avascular necrosis of femoral head, primary, 1; OMIM:156550 Kniest dysplasia (dashed line)
- COL2A1 leads to Hypertrophy
- COL2A1 leads to MMP13
- COL2A1 leads to DDR2
- COL2A1 leads to degradation (with (MMP13, MMP9))
- MMP13 leads to OMIM:602111 Spondyloepimetaphyseal dysplasia, Missouri type; OMIM:250400 Metaphyseal dysplasia, Spahr type (dashed line)
- DDR2 leads to OMIM:271665 Spondylometaepiphyseal dysplasia, short limb-hand type (dashed line)
- IHH leads to Proliferation
- IHH <-> BMPs
- IHH leads to OMIM:185900 Chromosome 2q35 duplication syndrome; OMIM:607778 Acrocapitofemoral dysplasia; OMIM:112500 Brachydactyly, type A1 (dashed line)
- IHH leads to Osteoblastic differentiation
- IHH leads to PTCH1
- IHH leads to TGFB2
- BMPs inhibits FGF2
- FGF2 inhibits Proliferation
- FGF2 inhibits IHH
- FGF2 inhibits PTH1R
- PTH1R inhibits Hypertrophy
- PTH1R leads to Proliferation
- PTH1R leads to OMIM:600002 Eiken syndrome; OMIM:215045 Chondrodysplasia, Blomstrand type; OMIM:156400 Metaphyseal chondrodysplasia, Jansen type (dashed line)
- PTCH1 inhibits GLI3
- PTCH1 leads to TGFB2
- GLI3 leads to Hypertrophy (dashed line)
- GLI3 inhibits Proliferation
- GLI3 inhibits PTHLH (dashed line)
- GLI3 leads to OMIM:174700 Polydactyly, Preaxial IV; OMIM:146510 Pallister-Hall syndrome; OMIM:175700 Greig cephalopolysyndactyly syndrome (dashed line)
- PTHLH leads to SOX9
- PTHLH leads to PTH1R
- PTHLH leads to NKX3-2
- SOX9 inhibits Hypertrophy
- SOX9 leads to Proliferation
- SOX9 leads to COL2A1
- SOX9 inhibits RUNX2
- SOX9 leads to SOX6
- SOX9 leads to SOX5
- RUNX2 leads to Hypertrophy
- RUNX2 leads to IHH
- RUNX2 leads to COL10A1
- RUNX2 leads to OMIM:119600 Cleidocranial dysplasia; OMIM:156510 Metaphyseal dysplasia with maxillary hypoplasia with or without brachydactyly (dashed line)
- COL10A1 leads to DDR2
- COL10A1 leads to OMIM:156500 Metaphyseal chondrodysplasia, Schmid type (dashed line)
- SOX6 inhibits Full differentiation
- SOX5 inhibits Full differentiation
- NKX3-2 inhibits RUNX2
- TGFB2 leads to PTHLH
- TGFB2 inhibits SCIN
- SCIN leads to Hypertrophy
- VEGFA leads to Vascular invasion
- GH1 leads to GHR
- GHR leads to IGF1
- IGF1 leads to IGF1R
- IGF1R leads to Hypertrophy (dashed line)
- IGF1R leads to Proliferation
- FRZB inhibits WNT signaling canonical / non-canonical
- WNT signaling canonical / non-canonical -- Hypertrophy
- WNT signaling canonical / non-canonical -- Proliferation
- THRA leads to IGF1
- THRA leads to IGF1R
- THRA leads to AKT1
- THRA leads to STAT5
- TNAP leads to Mineralization
- TNAP leads to Hypertrophy
- RUNX2 leads to OMIM:156510 Metaphyseal dysplasia with maxillary hypoplasia with Or without brachydactyly; OMIM:119600 Cleidocranial dysplasia (dashed line)
- RUNX2 leads to VEGFA
- Carminerin inhibits ENPP1
- Carminerin leads to Dying
- Carminerin leads to Hypertrophy
- ENPP1 inhibits Mineralization
- BMP6 -- Hypertrophy (Direction of effect unclear)
- BMP6 leads to Proliferation (dashed line)
- IGF2 leads to IGF1R
- KIF3A inhibits Hypertrophy
- IFT88 leads to Hypertrophy
- Triiodothyronine leads to THRA
- Triiodothyronine leads to Dying
- THRA leads to FGFR3
- THRA leads to Hypertrophy
- Thyroid hormone leads to THRA
- BMP7 leads to Proliferation
- ACAN leads to degradation (with (MMP13, MMP9), (ADAMTS5, ADAMTS1, ADAMTS4))
- Gs leads to cAMP
- cAMP leads to PRKACA
- PRKACA leads to SOX9
- MMP9 leads to OMIM:613073 Metaphyseal anadysplasia 2 (dashed line)
- Integrins -- COL2A1
- Integrins -- COL10A1
- PTH leads to PTH1R
- PTH inhibits RUNX2
- Thyroid hormone inhibits PTH1R
- CHST11 leads to TGFB1 (dashed line)
- TGFB1 leads to Dying
- TGFB1 inhibits Hypertrophy
- TGFB1 leads to PTHLH
- MEF2C leads to COL10A1
- MEF2C leads to RUNX2
- SERPINH1 leads to OMIM:613848 Osteogenesis imperfecta, type X (dashed line)
- Oxygen leads to RUNX2
- Oxygen leads to HDAC4
- HDAC4 inhibits RUNX2
- HDAC4 leads to OMIM:600430 Chromosome 2q37 deletion syndrome (dashed line)
- FGFR1 leads to OMIM:615465 Hartsfield syndrome; OMIM:101600 Pfeiffer syndrome; OMIM:166250 Osteoglophonic dysplasia (dashed line)
- (RUNX3, RUNX2) leads to Full differentiation
- CDKN1C leads to OMIM:614732 Intrauterine growth retardation, metaphyseal dysplasia, adrenal hypoplasia congenita, and genital anomalies (dashed line)
- MGP leads to OMIM:245150 Keutel syndrome (dashed line)

Also drawn, without a connecting line: CTSV (LOC100061234); PLAT; PLAU

Members (61): ALPL, SPP1, FGFR3, MMP13, ACAN, BMPR1A, IHH, FGFR1, IGF2, BMP6, IGF1, SLC38A2, TGFB1, CAB39, MEF2C, COL2A1, ADAMTS5, RUNX3, PTH, FGF18, CALM1, SCIN, RUNX2, FGF2, SOX6, PTCH1, ENPP1, PRKACA, KIF3A, CHST11, LOC100061234, TGFB2, AKT1, GH1, GLI3, HMGCS1, VEGFA, MMP9, SERPINH1, BMP7, CDKN1C, SOX9, THRA, STAT1, ADAMTS1, GHR, PLAU, MGP, COL10A1, ADAMTS4, IGF1R, IFT88, DDR2, NKX3-2, FRZB, PLAT, HDAC4, PTHLH, PTH1R, SOX5, TIMP3

Compounds: Oxygen (HMDB0001377), Triiodothyronine (CHEBI:24864), Thyroid hormone (CHEBI:60311), cAMP (HMDB0000058)

Diagram labels: Cartilage; Chondrocyte proliferation; Chondrocyte (pre)hypertrophy; Chondrocyte death; Removal of extracellular matrix and invasion by bone cells; Bone; Removal of cartilage matrix; Cathepsins and calpains
Notes on components:
- SCIN: PMID: 17097081
- CTSV (LOC100061234): Taken as homologue to mouse Cathepsin L (Ctsl)
- Carminerin: Taken as human homologue of mouse Cst10
- Carminerin: PMID: 13679380
References:
- Belluoccio D et al. (2008) A microarray approach for comparative expression profiling of the discrete maturation zones of mouse growth plate cartilage. Biochim Biophys Acta. PMID 18374667
- Randau TM et al. (2013) The effect of dexamethasone and triiodothyronine on terminal differentiation of primary bovine chondrocytes and chondrogenically differentiated mesenchymal stem cells. PLoS One. PMID 23977373
- Mackie EJ et al. (2008) Endochondral ossification: how cartilage is converted into bone in the developing skeleton. Int J Biochem Cell Biol. PMID 17659995